Organism: Paenirhodobacter populi. Proteins placed by automatic annotation (unreviewed entries).

Sub-pathway: menaquinol from 1,4-dihydroxy-2-naphthoate
Step 2 of 2: demethylmenaquinone methyltransferase (EC 2.1.1.163); 2-methoxy-6-polyprenyl-1,4-benzoquinol methylase (EC 2.1.1.201). Genes: ubiE (D2T33_04475, A0A443KLY0)
  a 2-demethylmenaquinol + S-adenosyl-L-methionine = a menaquinol + S-adenosyl-L-homocysteine + H(+) [RHEA:42640]
  a 2-methoxy-6-(all-trans-polyprenyl)benzene-1,4-diol + S-adenosyl-L-methionine = a 5-methoxy-2-methyl-3-(all-trans-polyprenyl)benzene-1,4-diol + S-adenosyl-L-homocysteine + H(+) [RHEA:28286]

Not placed at a step:
Other members. Genes: menC (D2T33_09030, A0A443IVT4)

Pathway: menaquinone biosynthesis (quinol/quinone metabolism) in Paenirhodobacter populi.
